Gut microbiome atlas model msp_0563: Thiamine metabolism
Organism: unclassified Lachnospiraceae (metagenomic species pangenome msp_0563)
10 reactions.
The model file names no subsystems; reactions are grouped by the subsystem or pathway that their identifiers have in BiGG, VMH, KEGG or MetaCyc, so a group may be only a fragment of its pathway.

1. ATP:4-amino-5-hydroxymethyl-2-methylpyrimidine 5-phosphotransferase (rxn02484), EC 2.7.1.49
   ATP + Toxopyrimidine → ADP + 4-Amino-5-phosphomethyl-2-methylpyrimidine  (cytosol)

2. ATP:4-amino-2-methyl-5-phosphomethylpyrimidine phosphotransferase (rxn03108), EC 2.7.4.7
   ATP + 4-Amino-5-phosphomethyl-2-methylpyrimidine ⇌ ADP + 4-Amino-2-methyl-5-diphosphomethylpyrimidine  (cytosol)

3. 2-Methyl-4-amino-5-hydroxymethylpyrimidine-diphosphate:4-methyl-5- (rxn02305), EC 2.5.1.3
   H+ + 4-Methyl-5--2-phosphoethyl-thiazole + 4-Amino-2-methyl-5-diphosphomethylpyrimidine ⇌ PPi + Thiamine phosphate  (cytosol)

4. thiamin phosphatase, extracellular (rxn01539), EC 3.1.3.-, 3.1.3.2
   H2O + Thiamine phosphate → Phosphate + H+ + Thiamin  (cytosol)

5. ATP:thiamin pyrophosphotransferase (rxn00440), EC 2.7.6.2
   ATP + Thiamin → AMP + TPP  (cytosol)

6. Thiamin diphosphate phosphohydrolase (rxn00436), EC 3.6.1.15
   H2O + TPP → Phosphate + H+ + Thiamine phosphate  (cytosol)

7. ATP:thiamin pyrophosphotransferase (rxn00437), EC 2.7.4.15, 2.7.6.2
   ATP + TPP ⇌ ADP + Thiamin triphosphate  (cytosol)

8. ATP:4-methyl-5-(2-hydroxyethyl)-thiazole 2-phosphotransferase (rxn03075), EC 2.7.1.50
   ATP + 4-Methyl-5--2-hydroxyethyl-thiazole → ADP + 4-Methyl-5--2-phosphoethyl-thiazole  (cytosol)

9. 1-Deoxy-D-xylulose-5-phosphate pyruvate-lyase (carboxylating) (rxn03909), EC 2.2.1.7
   Pyruvate + H+ + Glyceraldehyde3-phosphate → CO2 + 1-deoxy-D-xylulose5-phosphate  (cytosol)

10. L-cysteine:[ThiI] sulfurtransferase (rxn07292), EC 2.8.1.7
   L-Cysteine + C15811 ⇌ L-Alanine + C15812  (cytosol)